Histidine metabolism in unclassified Clostridium (metagenomic species pangenome msp_0515)
Subsystem of Gut microbiome atlas model msp_0515, a genome-scale metabolic model of unclassified Clostridium (metagenomic species pangenome msp_0515). It holds 12 reactions.
The model file names no subsystems; reactions are grouped by the subsystem or pathway that their identifiers have in BiGG, VMH, KEGG or MetaCyc, so a group may be only a fragment of its pathway.

reaction | equation | compartment | EC | gene rule | PMID
rxn00789: 1-(5-Phospho-D-ribosyl)-ATP:pyrophosphate phosphoribosyl-transferase | ATP + PRPP -> PPi + Phosphoribosyl-ATP | cytosol | 2.4.2.17 | - | -
rxn02834: Phosphoribosyl-ATP pyrophosphohydrolase | H2O + Phosphoribosyl-ATP -> PPi + Phosphoribosyl-AMP | cytosol | 3.6.1.31 | - | -
rxn02835: 1-(5-phospho-D-ribosyl)-AMP 1,6-hydrolase | H2O + Phosphoribosyl-AMP <-> phosphoribosylformiminoaicar-phosphate | cytosol | 3.5.4.19 | - | -
rxn03175: N-(5'-Phospho-D-ribosylformimino)-5-amino-1- | phosphoribosylformiminoaicar-phosphate <-> phosphoribulosylformimino-AICAR-phosphate | cytosol | 5.3.1.16 | - | -
rxn03135: Imidazole-glycerol-3-phosphate synthase | L-Glutamine + phosphoribulosylformimino-AICAR-phosphate -> L-Glutamate + H+ + D-erythro-imidazol-glycerol-phosphate + AICAR | cytosol | 2.4.2.-, 4.1.3.-, 4.3.2.10 | - | -
rxn01641: 5-Formiminotetrahydrofolate:L-glutamate N-formiminotransferase | L-Glutamate + 5-Formiminotetrahydrofolate <-> Tetrahydrofolate + N-Formimino-L-glutamate | cytosol | 2.1.2.5 | - | -
rxn02320: 5-Amino-2-oxopentanoate:2-oxoglutarate aminotransferase | 2-Oxoglutarate + L-histidinol-phosphate <-> L-Glutamate + imidazole acetol-phosphate | cytosol | 2.6.1.9 | - | -
rxn02473: D-erythro-1-(Imidazol-4-yl)glycerol 3-phosphate hydro-lyase | D-erythro-imidazol-glycerol-phosphate -> H2O + imidazole acetol-phosphate | cytosol | 4.2.1.19 | - | -
rxn00866: L-Histidine carboxy-lyase | H+ + L-Histidine -> CO2 + Histamine | cytosol | 4.1.1.22, 4.1.1.28 | - | -
rxn02160: L-Histidinol-phosphate phosphohydrolase | H2O + L-histidinol-phosphate -> Phosphate + H+ + L-Histidinol | cytosol | 3.1.3.15 | - | -
rxn02853: Imidazole acetaldehyde:NAD+ oxidoreductase | H2O + NAD + Imidazole acetaldehyde -> NADH + 2 H+ + 4-Imidazoleacetate | cytosol | 1.2.1.3 | - | -
rxn03195: N-Methylhistamine:oxygen oxidoreductase (deaminating) | H2O + O2 + 3-Methylhistamine -> NH3 + H2O2 + Methylimidazoleacetaldehyde | cytosol | 1.4.3.4 | - | -